UDP-N-acetyl-alpha-D-glucosamine biosynthesis in Bifidobacterium parmae

Class: Nucleotide-sugar biosynthesis. Proteins placed by automatic annotation (unreviewed entries).

Sub-pathway: UDP-N-acetyl-alpha-D-glucosamine from N-acetyl-alpha-D-glucosamine 1-phosphate
Step 1 of 1: UDP-N-acetylglucosamine diphosphorylase (EC 2.7.7.23); glucosamine-1-phosphate N-acetyltransferase (EC 2.3.1.157). Genes: glmU (Uis4E_0298, A0A2N5J5D8)
  N-acetyl-alpha-D-glucosamine 1-phosphate + UTP + H(+) = UDP-N-acetyl-alpha-D-glucosamine + diphosphate [RHEA:13509]
  alpha-D-glucosamine 1-phosphate + acetyl-CoA = N-acetyl-alpha-D-glucosamine 1-phosphate + CoA + H(+) [RHEA:13725]
